Organism: Mycobacterium timonense. Proteins placed by automatic annotation (unreviewed entries).

Sub-pathway: pyridoxine 5'-phosphate from D-erythrose 4-phosphate
Step 3 of 5: phosphoserine transaminase (EC 2.6.1.52). Genes: serC (MTIM_03980, A0A7I9Z0L3)
  4-(phosphooxy)-L-threonine + 2-oxoglutarate = (R)-3-hydroxy-2-oxo-4-phosphooxybutanoate + L-glutamate [RHEA:16573]
  O-phospho-L-serine + 2-oxoglutarate = 3-phosphooxypyruvate + L-glutamate [RHEA:14329]

Pathway: pyridoxine 5'-phosphate biosynthesis (cofactor biosynthesis) in Mycobacterium timonense.
